Gluconeogenesis in Solibacillus silvestris StLB046

Class: Carbohydrate biosynthesis. Proteins placed by automatic annotation (unreviewed entries).

Member: triose-phosphate isomerase (EC 5.3.1.1). Genes: tpiA (SSIL_0775, F2F088)
  D-glyceraldehyde 3-phosphate = dihydroxyacetone phosphate [RHEA:18585]
Member: phosphoenolpyruvate carboxykinase (ATP) (EC 4.1.1.49). Genes: pckA (SSIL_1106, F2F7Q4)
  oxaloacetate + ATP = phosphoenolpyruvate + ADP + CO2 [RHEA:18617]
Member: L-serine ammonia-lyase (EC 4.3.1.17). Genes: SSIL_3041 (F2F660)
  L-serine = pyruvate + NH4(+) [RHEA:19169]
